MapMan bin: Protein biosynthesis > ribosome biogenesis > large ribosomal subunit (LSU) > LSU proteome > component RPL30
Species: Erigeron canadensis
Database: MapMan bin assignment (PLAZA 5.0)
Identifier: 17.1.2.1.31
Parent bin: Protein biosynthesis > ribosome biogenesis > large ribosomal subunit (LSU) > LSU proteome

Genes assigned to this bin (3):
- ECA232G0960
- ECA240G1355
- ECA233G3724
